Path2Models BMID000000142267: Nitrogen metabolism
Organism: Modestobacter marinus
18 reactions and 16 genes.
The model assigns no subsystems; reactions are grouped by the KEGG pathway of their KEGG reaction, so a group may be only a fragment of its pathway. Arrows are two-way because the pipeline did not curate directions.

1. L-Glutamate:ammonia ligase (ADP-forming), EC 6.3.1.2
   H(+) + L-glutamine zwitterion + ADP + phosphate ⇌ NH4(+) + ATP + L-glutamate  (intracellular)
   Genes: MODMU_1901 or MODMU_1914 or MODMU_1959 or MODMU_3978

2. L-Glutamate:NADP+ oxidoreductase (transaminating), EC 1.4.1.13
   H(+) + 2-oxoglutarate + L-glutamine zwitterion + NADPH ⇌ NADP(+) + 2 L-glutamate  (intracellular)
   Genes: MODMU_3402 or MODMU_3403 or MODMU_5503 or MODMU_0866 or MODMU_3538

3. L-glutamate:NAD+ oxidoreductase (transaminating), EC 1.4.1.14
   H(+) + NADH(2-) + 2-oxoglutarate + L-glutamine zwitterion ⇌ NAD(+) + 2 L-glutamate  (intracellular)
   Genes: MODMU_3402 or MODMU_3403 or MODMU_5503 or MODMU_0866 or MODMU_3538

4. L-glutamate:NAD+ oxidoreductase (deaminating), EC 1.4.1.2, 1.4.1.3, 1.4.1.4
   H2O + NAD(+) + L-glutamate ⇌ H(+) + NADH(2-) + NH4(+) + 2-oxoglutarate  (intracellular)
   Genes: MODMU_5503 or MODMU_3402 or MODMU_3403

5. L-Glutamate:NADP+ oxidoreductase (deaminating), EC 1.4.1.13, 1.4.1.2, 1.4.1.3, 1.4.1.4
   H2O + NADP(+) + L-glutamate ⇌ H(+) + NH4(+) + 2-oxoglutarate + NADPH  (intracellular)
   Genes: MODMU_3402 or MODMU_3403 or MODMU_5503

6. Formamide amidohydrolase, EC 3.5.1.49
   formamide + H2O ⇌ NH4(+) + formate  (intracellular)
   Genes: MODMU_4059

7. NIRBD-RXN.c, EC 1.6.6.-, 1.7.1.4
   5 H(+) + 3 NADH(2-) + nitrite ⇌ NH4(+) + 2 H2O + 3 NAD(+)  (intracellular)
   Genes: MODMU_3239

8. nitrite:NAD+ oxidoreductase, EC 1.17.3.2, 1.7.1.1, 1.7.1.2
   H(+) + NADH(2-) + nitrate ⇌ nitrite + H2O + NAD(+)  (intracellular)
   Genes: MODMU_3240

9. nitrite:acceptor oxidoreductase, EC 1.7.99.4
   nitrite + H2O + an oxidized electron acceptor ⇌ nitrate + AH2  (intracellular)
   Genes: MODMU_3240

10. nitrite:ferredoxin oxidoreductase, EC 1.7.7.2
   nitrite + 2 oxidized ferredoxin + H2O ⇌ 2 reduced ferredoxin + nitrate  (intracellular)
   Genes: MODMU_3240

11. Ammonia:ferredoxin oxidoreductase, EC 1.7.7.1
   7 H(+) + nitrite + 6 reduced ferredoxin ⇌ NH4(+) + 6 oxidized ferredoxin + 2 H2O  (intracellular)
   Genes: MODMU_3239

12. Nitrite reductase (NAD(P)H), EC 1.7.1.4
   5 H(+) + nitrite + 3 NADPH ⇌ NH4(+) + 2 H2O + 3 NADP(+)  (intracellular)
   Genes: MODMU_3239

13. nitrite:NADP+ oxidoreductase, EC 1.7.1.1, 1.7.1.2, 1.7.1.3
   H(+) + nitrate + NADPH ⇌ nitrite + H2O + NADP(+)  (intracellular)
   Genes: MODMU_3240

14. ethylnitronate:oxygen 2-oxidoreductase (nitrite-forming), EC 1.13.12.16
   H(+) + nitrite + H2O + flavin mononucleotide + acetaldehyde ⇌ FMNH2 + nitroethane + dioxygen  (intracellular)
   Genes: MODMU_5273

15. ammonia:ferricytochrome-c oxidoreductase, EC 1.7.2.2
   6 H(+) + nitrite + 6 ferrocytochrome c ⇌ NH4(+) + 2 H2O + 6 ferricytochrome c  (intracellular)
   Genes: MODMU_3239

16. Carbon-dioxide:ammonia ligase (ADP-forming,carbamate-phosphorylating), EC 6.3.4.16
   3 H(+) + carbamoyl phosphate(2-) + 2 ADP + phosphate ⇌ CO(2) + NH4(+) + H2O + 2 ATP  (intracellular)
   Genes: MODMU_0177

17. carbonate hydro-lyase (carbon-dioxide-forming), EC 1.6.5.4, 4.2.1.1
   H(+) + bicarbonate ⇌ CO(2) + H2O  (intracellular)
   Genes: MODMU_2151 or MODMU_4878

18. ATP:carbamate phosphotransferase, EC 2.7.2.2, 6.3.4.16
   ATP + carbamate ⇌ carbamoyl phosphate(2-) + ADP  (intracellular)
   Genes: MODMU_0177

Genes: MODMU_3402, MODMU_3403, MODMU_5503, MODMU_0866, MODMU_3538, MODMU_1901, MODMU_1914, MODMU_1959, MODMU_3978, MODMU_4059, MODMU_3240, MODMU_5273, MODMU_3239, MODMU_2151, MODMU_4878, MODMU_0177